Vesicle trafficking > post-Golgi trafficking > vesicle tethering > HOPS/CORVET tethering complexes > CORVET-specific component VPS8
Eucalyptus grandis, MapMan bin assignment (PLAZA 5.0)

Identifier: 22.3.4.9.8
Parent bin: Vesicle trafficking > post-Golgi trafficking > vesicle tethering > HOPS/CORVET tethering complexes

Genes assigned to this bin (1):
- LOC104442401 (vacuolar protein sorting-associated protein 8 homolog)
